D-alanine biosynthesis in Haloechinothrix alba

Class: Amino-acid biosynthesis. Proteins placed by automatic annotation (unreviewed entries).

Sub-pathway: D-alanine from L-alanine
Step 1 of 1: alanine racemase (EC 5.1.1.1). Genes: SAMN06265360_1045 (A0A238VS96)
  L-alanine = D-alanine [RHEA:20249]
